A KEGG organism pathway
Organism: Morus notabilis (Eukaryotes > Plants > Eudicots > Mulberry family)
The steps and any description are KEGG's general ones. This genome's genes are matched to them by orthology.
Only part of this genome's gene assignments is listed here.

Reaction sequence 1
(1) L-Glutamate => gamma-L-Glutamyl-L-cysteine. ATP + L-Glutamate + L-Cysteine <=> ADP + Orthophosphate + gamma-L-Glutamyl-L-cysteine (R00894, EC 6.3.2.2). Catalysed by glutamate---cysteine ligase: 21407027.
(2) gamma-L-Glutamyl-L-cysteine => Glutathione. ATP + gamma-L-Glutamyl-L-cysteine + Glycine <=> ADP + Orthophosphate + Glutathione (R00497, EC 6.3.2.3). Catalysed by glutathione synthase: 21403546.

Further reactions
gamma-L-Glutamyl-L-cysteine => L-Cysteine + 5-Oxoproline. gamma-L-Glutamyl-L-cysteine <=> 5-Oxoproline + L-Cysteine (R02743, EC 4.3.2.9). Catalysed by gamma-glutamylcyclotransferase, plant: 21402790, 21405139.
5-Oxoproline => L-Glutamate. ATP + 5-Oxoproline + 2 H2O <=> ADP + Orthophosphate + L-Glutamate (R00251, EC 3.5.2.9). Catalysed by 5-oxoprolinase (ATP-hydrolysing): 21384957.
NADPH + Glutathione disulfide => NADP+ + Glutathione. 2 Glutathione + NADP+ <=> Glutathione disulfide + NADPH + H+ (R00115, EC 1.8.1.7). Catalysed by glutathione reductase (NADPH): 21393382, 21395773.
Glutathione => Glutathione disulfide. Hydrogen peroxide + 2 Glutathione <=> Glutathione disulfide + 2 H2O (R00274, EC 1.11.1.9). Catalysed by glutathione peroxidase: 21407036, 21407037, 21407038, 21407427, 21408190.
Glutathione => Cys-Gly + L-Glutamate. Glutathione + H2O <=> Cys-Gly + L-Glutamate (R00494, EC 3.4.19.13). Catalysed by gamma-glutamyltranspeptidase / glutathione hydrolase / leukotriene-C4 hydrolase: 21388956, 21403012.
Cys-Gly => Glycine + L-Cysteine. Cys-Gly + H2O <=> L-Cysteine + Glycine (R00899, EC 3.4.11.1, 3.4.11.2). Catalysed by leucyl aminopeptidase: 21386429; aminopeptidase N: 21407001.
Glutathione <=> Glutathione disulfide. Dehydroascorbate + 2 Glutathione <=> Glutathione disulfide + Ascorbate (R01108, EC 1.8.5.1). Catalysed by glutathione dehydrogenase/transferase: 21408127, 21409825.
Glutathione + L-Amino acid => (5-L-Glutamyl)-L-amino acid + Cys-Gly. Glutathione + L-Amino acid <=> Cys-Gly + (5-L-Glutamyl)-L-amino acid (R01262, EC 2.3.2.2). Catalysed by gamma-glutamyltranspeptidase / glutathione hydrolase / leukotriene-C4 hydrolase: 21388956, 21403012.
(5-L-Glutamyl)-L-amino acid <=> 5-Oxoproline + L-Amino acid (R03749, EC 4.3.2.9). Catalysed by gamma-glutamylcyclotransferase, plant: 21402790, 21405139.
RX + Glutathione => R-S-Glutathione. RX + Glutathione <=> Halide + R-S-Glutathione (R03522, EC 2.5.1.18). Catalysed by glutathione S-transferase: 112092609, 112093824, 21384955, 21385049, 21386512, 21386513, 21386514, 21388435, 21389170, 21390803, 21390809, 21390811, 21390813, 21390814, 21391171, 21392419, 21392420, 21392421, 21394898, 21398994, 21401755, 21402830, 21403922, 21406421, 21406422, 21406423, 21406587, 21407040; glutathione dehydrogenase/transferase: 21408127, 21409825.
R-S-Glutathione => R-S-Cysteinylglycine + L-Glutamate. R-S-Glutathione + H2O <=> R-S-Cysteinylglycine + L-Glutamate (R03916, EC 2.3.2.2). Catalysed by gamma-glutamyltranspeptidase / glutathione hydrolase / leukotriene-C4 hydrolase: 21388956, 21403012.
R-S-Cysteinylglycine => S-Substituted L-cysteine + Glycine. R-S-Cysteinylglycine + H2O <=> S-Substituted L-cysteine + Glycine (R04951, EC 3.4.11.1, 3.4.11.2). Catalysed by leucyl aminopeptidase: 21386429; aminopeptidase N: 21407001.
Glutathione => Glutathione disulfide. 2 Glutathione + ROOH <=> Glutathione disulfide + H2O + ROH (R12578, EC 1.11.1.27). Catalysed by peroxiredoxin 6: 21397119, 21407843.
Tryparedoxin => Tryparedoxin disulfide. 2'-Deoxyribonucleoside diphosphate + Tryparedoxin disulfide + H2O <=> Ribonucleoside diphosphate + Tryparedoxin (R08363, EC 1.17.4.1). Catalysed by ribonucleoside-diphosphate reductase subunit M1: 21390131; ribonucleoside-diphosphate reductase subunit M2: 21393349, 21394060.
Trypanothione => Trypanothione disulfide. 2'-Deoxyribonucleoside diphosphate + Trypanothione disulfide + H2O <=> Ribonucleoside diphosphate + Trypanothione (R08364, EC 1.17.4.1). Catalysed by ribonucleoside-diphosphate reductase subunit M1: 21390131; ribonucleoside-diphosphate reductase subunit M2: 21393349, 21394060.
NADP+ => NADPH. Isocitrate + NADP+ <=> 2-Oxoglutarate + CO2 + NADPH + H+ (R00267, EC 1.1.1.42). Catalysed by isocitrate dehydrogenase: 21391200, 21402150, 21403427.
NADP+ => NADPH. 6-Phospho-D-gluconate + NADP+ <=> D-Ribulose 5-phosphate + CO2 + NADPH + H+ (R01528, EC 1.1.1.44). Catalysed by 6-phosphogluconate dehydrogenase: 21392983, 21395321, 21409183.
NADP+ => NADPH. beta-D-Glucose 6-phosphate + NADP+ <=> D-Glucono-1,5-lactone 6-phosphate + NADPH + H+ (R02736, EC 1.1.1.363, 1.1.1.49). Catalysed by glucose-6-phosphate 1-dehydrogenase: 112093015, 21399423, 21400465, 21400649, 21401827.
Ascorbate => Dehydroascorbate. Ascorbate + Hydrogen peroxide <=> Dehydroascorbate + 2 H2O (R00644, EC 1.11.1.11). Catalysed by L-ascorbate peroxidase: 21385400, 21387990, 21394468, 21396537, 21407196, 21407716, 21409300, 21409302, 21409303.
L-Ornithine => Putrescine. L-Ornithine <=> Putrescine + CO2 (R00670, EC 4.1.1.17). Catalysed by ornithine decarboxylase: 112091987, 21394895, 21399851.
Putrescine => Spermidine. S-Adenosylmethioninamine + Putrescine <=> 5'-Methylthioadenosine + Spermidine (R01920, EC 2.5.1.16). Catalysed by spermidine synthase: 21386265, 21398107, 21410406.
Cadaverine => Aminopropylcadaverine. S-Adenosylmethioninamine + Cadaverine <=> 5'-Methylthioadenosine + Aminopropylcadaverine (R08359, EC 2.5.1.16). Catalysed by spermidine synthase: 21386265, 21398107, 21410406.

This pathway is Glutathione metabolism - Morus notabilis.
KEGG pathway mnt00480
Class: Metabolism > Metabolism of other amino acids

Modules complete in this genome
Glutathione biosynthesis, glutamate => glutathione (M00118)
